Protein homeostasis > ubiquitin-proteasome system > N-degron pathways > Ac/N-degron pathway > Doa10 E3 ubiquitin ligase complex > E2 ubiquitin-conjugating component Ubc32
Zoysia japonica ssp. nagirizaki, MapMan bin assignment (PLAZA 5.0)

Identifier: 19.2.1.1.1.2
Parent bin: Protein homeostasis > ubiquitin-proteasome system > N-degron pathways > Ac/N-degron pathway > Doa10 E3 ubiquitin ligase complex

Genes assigned to this bin (2):
- Zjn_sc00003.1.g02710.1.sm.mkhc
- Zjn_sc00002.1.g03960.1.sm.mkhc
